Tetrahydrofolate biosynthesis in Moraxella pluranimalium

Class: Cofactor biosynthesis. Proteins placed by automatic annotation (unreviewed entries).

Sub-pathway: 2-amino-4-hydroxy-6-hydroxymethyl-7,8-dihydropteridine diphosphate from 7,8-dihydroneopterin triphosphate
Step 3 of 4: dihydroneopterin aldolase (EC 4.1.2.25); 7,8-dihydroneopterin epimerase (EC 5.1.99.8). Genes: B0680_03100 (A0A1T0CS11)
  7,8-dihydroneopterin = 6-hydroxymethyl-7,8-dihydropterin + glycolaldehyde [RHEA:10540]
  7,8-dihydroneopterin = 7,8-dihydromonapterin [RHEA:45328]

Sub-pathway: 7,8-dihydrofolate from 2-amino-4-hydroxy-6-hydroxymethyl-7,8-dihydropteridine diphosphate and 4-aminobenzoate
Step 1 of 2: dihydropteroate synthase (EC 2.5.1.15). Genes: B0680_00855 (A0A1T0CUD2)
  (7,8-dihydropterin-6-yl)methyl diphosphate + 4-aminobenzoate = 7,8-dihydropteroate + diphosphate [RHEA:19949]
Step 2 of 2: tetrahydrofolate synthase (EC 6.3.2.17); dihydrofolate synthase (EC 6.3.2.12). Genes: B0680_09305 (A0A1T0CJV9)
  (6S)-5,6,7,8-tetrahydrofolyl-(gamma-L-Glu)(n) + L-glutamate + ATP = (6S)-5,6,7,8-tetrahydrofolyl-(gamma-L-Glu)(n+1) + ADP + phosphate + H(+) [RHEA:10580]
  7,8-dihydropteroate + L-glutamate + ATP = 7,8-dihydrofolate + ADP + phosphate + H(+) [RHEA:23584]
  (6R)-5,10-methylenetetrahydrofolyl-(gamma-L-Glu)(n) + L-glutamate + ATP = (6R)-5,10-methylenetetrahydrofolyl-(gamma-L-Glu)(n+1) + ADP + phosphate + H(+) [RHEA:51912]
  10-formyltetrahydrofolyl-(gamma-L-Glu)(n) + L-glutamate + ATP = 10-formyltetrahydrofolyl-(gamma-L-Glu)(n+1) + ADP + phosphate + H(+) [RHEA:51904]

Sub-pathway: 5,6,7,8-tetrahydrofolate from 7,8-dihydrofolate
Step 1 of 1: dihydrofolate reductase (EC 1.5.1.3). Genes: B0680_01470 (A0A1T0CTS8)
  (6S)-5,6,7,8-tetrahydrofolate + NADP(+) = 7,8-dihydrofolate + NADPH + H(+) [RHEA:15009]

Not placed at a step:
Other members. Genes: B0680_08785 (A0A1T0CL66), B0680_03105 (A0A1T0CRY3)
